# Integrin signaling - Tetraodon nigroviridis (spotted green pufferfish)
KEGG pathway tng04518
Organism: Tetraodon nigroviridis (spotted green pufferfish) (Eukaryotes > Animals > Fishes > other Teleostei)
Genes are placed on KEGG's reference pathway by orthology. The organism may not use every step.
Only part of this genome's gene assignments is listed here.

Interactions and regulation (reference wiring, genes placed by orthology)
* Key: -> activation, -| inhibition, => induced expression, =| repressed expression, --- binding, -+- dissociation, ..> indirect effect, -/- lost interaction, ... state change.
* GSTEN00025282G001 [LAMA1_2] group (GSTEN00025282G001 [LAMA1_2], GSTEN00025286G001 [LAMA1_2], GSTEN00030428G001 [LAMA1_2], GSTEN00030430G001 [LAMA1_2], GSTEN00023819G001 [LAMB1], GSTEN00023820G001 [LAMB1], GSTEN00025698G001 [LAMB1]) -> the complex of GSTEN00015212G001 [ITGB1]/GSTEN00016578G001 [ITGB1] + GSTEN00024112G001 [ITGA3]
* GSTEN00031621G001 [FN1] -> the complex of GSTEN00015212G001 [ITGB1]/GSTEN00016578G001 [ITGB1] + GSTEN00007454G001 [ITGA5]/GSTEN00023558G001 [ITGA5]
* GSTEN00031621G001 [FN1] -> the complex of GSTEN00035882G001 [ITGAV] + GSTEN00015212G001 [ITGB1]/GSTEN00016578G001 [ITGB1]
* GSTEN00021083G001 [COL1A] group (GSTEN00021083G001 [COL1A], GSTEN00026986G001 [COL1A], GSTEN00032966G001 [COL1A], GSTEN00009982G001 [COL4A], GSTEN00009985G001 [COL4A], GSTEN00021178G001 [COL4A], GSTEN00026001G001 [COL4A], GSTEN00026005G001 [COL4A], GSTEN00003823G001 [COL6A], GSTEN00015103G001 [COL6A], GSTEN00015104G001 [COL6A], GSTEN00030523G001 [COL6A], GSTEN00033122G001 [COL6A], GSTEN00004893G001 [COL9A], GSTEN00017516G001 [COL9A], GSTEN00023682G001 [COL9A], GSTEN00026186G001 [COL9A], GSTEN00030712G001 [COL9A]) -> the complex of GSTEN00015212G001 [ITGB1]/GSTEN00016578G001 [ITGB1] + GSTEN00014462G001 [ITGA1]
* GSTEN00025282G001 [LAMA1_2] group -> the complex of GSTEN00015212G001 [ITGB1]/GSTEN00016578G001 [ITGB1] + GSTEN00014462G001 [ITGA1]
* GSTEN00021083G001 [COL1A] group -> the complex of GSTEN00029598G001 [ITGA2] + GSTEN00015212G001 [ITGB1]/GSTEN00016578G001 [ITGB1]
* GSTEN00025282G001 [LAMA1_2] group -> the complex of GSTEN00029598G001 [ITGA2] + GSTEN00015212G001 [ITGB1]/GSTEN00016578G001 [ITGB1]
* GSTEN00022276G001 [CHAD] -> the complex of GSTEN00029598G001 [ITGA2] + GSTEN00015212G001 [ITGB1]/GSTEN00016578G001 [ITGB1]
* GSTEN00019091G001 [THBS2S] group (GSTEN00019091G001 [THBS2S], GSTEN00026676G001 [THBS2S], GSTEN00028664G001 [THBS2S], GSTEN00030728G001 [THBS2S], GSTEN00022976G001 [THBS1], GSTEN00032374G001 [THBS1]) -> the complex of GSTEN00015212G001 [ITGB1]/GSTEN00016578G001 [ITGB1] + GSTEN00024112G001 [ITGA3]
* GSTEN00025282G001 [LAMA1_2] group -> the complex of GSTEN00015212G001 [ITGB1]/GSTEN00016578G001 [ITGB1] + GSTEN00020949G001 [ITGA6]/GSTEN00029239G001 [ITGA6]/GSTEN00031433G001 [ITGA6]
* GSTEN00020055G001 [TN]/GSTEN00028391G001 [TN] -> GSTEN00015212G001 [ITGB1]/GSTEN00016578G001 [ITGB1]
* GSTEN00026332G001 [C3] -> GSTEN00012833G001 [ITGB2]
* GSTEN00000328G001 [FGA] -> GSTEN00012833G001 [ITGB2]
* GSTEN00031621G001 [FN1] -> the complex of GSTEN00034070G001 [ITGA8] + GSTEN00015212G001 [ITGB1]/GSTEN00016578G001 [ITGB1]
* GSTEN00020055G001 [TN]/GSTEN00028391G001 [TN] -> the complex of GSTEN00034070G001 [ITGA8] + GSTEN00015212G001 [ITGB1]/GSTEN00016578G001 [ITGB1]
* GSTEN00018079G001 [FBN1] -> the complex of GSTEN00015212G001 [ITGB1]/GSTEN00016578G001 [ITGB1] + GSTEN00007454G001 [ITGA5]/GSTEN00023558G001 [ITGA5]
* GSTEN00019091G001 [THBS2S] group -> the complex of GSTEN00015212G001 [ITGB1]/GSTEN00016578G001 [ITGB1] + GSTEN00007454G001 [ITGA5]/GSTEN00023558G001 [ITGA5]
* GSTEN00031621G001 [FN1] -> the complex of GSTEN00035882G001 [ITGAV] + GSTEN00021802G001 [ITGB3]/GSTEN00022070G001 [ITGB3]
* GSTEN00035591G001 [VWF] -> the complex of GSTEN00035882G001 [ITGAV] + GSTEN00021802G001 [ITGB3]/GSTEN00022070G001 [ITGB3]
* GSTEN00021083G001 [COL1A] group -> the complex of GSTEN00036565G001 [ITGA10]/GSTEN00036630G001 [ITGA10] + GSTEN00015212G001 [ITGB1]/GSTEN00016578G001 [ITGB1]
* GSTEN00021083G001 [COL1A] group -> the complex of GSTEN00003736G001 [ITGA11]/GSTEN00018128G001 [ITGA11] + GSTEN00015212G001 [ITGB1]/GSTEN00016578G001 [ITGB1]
* GSTEN00025282G001 [LAMA1_2] group -> the complex of GSTEN00015212G001 [ITGB1]/GSTEN00016578G001 [ITGB1] + GSTEN00027615G001 [ITGA7]
* GSTEN00025282G001 [LAMA1_2] group -> the complex of GSTEN00020949G001 [ITGA6]/GSTEN00029239G001 [ITGA6]/GSTEN00031433G001 [ITGA6] + GSTEN00021715G001 [ITGB4]
* GSTEN00031621G001 [FN1] -> GSTEN00005396G001 [ITGA4]
* GSTEN00031621G001 [FN1] -> the complex of GSTEN00015212G001 [ITGB1]/GSTEN00016578G001 [ITGB1] + GSTEN00005396G001 [ITGA4]
* GSTEN00019091G001 [THBS2S] group -> the complex of GSTEN00015212G001 [ITGB1]/GSTEN00016578G001 [ITGB1] + GSTEN00005396G001 [ITGA4]
* GSTEN00026332G001 [C3] -> GSTEN00012833G001 [ITGB2]
* GSTEN00000328G001 [FGA] -> GSTEN00012833G001 [ITGB2]
* GSTEN00000328G001 [FGA] -> GSTEN00012833G001 [ITGB2]
* GSTEN00031621G001 [FN1] -> GSTEN00021802G001 [ITGB3]/GSTEN00022070G001 [ITGB3]
* GSTEN00035591G001 [VWF] -> GSTEN00021802G001 [ITGB3]/GSTEN00022070G001 [ITGB3]
* GSTEN00019091G001 [THBS2S] group -> GSTEN00021802G001 [ITGB3]/GSTEN00022070G001 [ITGB3]
* GSTEN00000328G001 [FGA] -> GSTEN00021802G001 [ITGB3]/GSTEN00022070G001 [ITGB3]
* GSTEN00019091G001 [THBS2S] group -> the complex of GSTEN00035882G001 [ITGAV] + GSTEN00021802G001 [ITGB3]/GSTEN00022070G001 [ITGB3]
* GSTEN00000328G001 [FGA] -> the complex of GSTEN00035882G001 [ITGAV] + GSTEN00021802G001 [ITGB3]/GSTEN00022070G001 [ITGB3]
* GSTEN00035186G001 [TGFB1] -> the complex of GSTEN00035882G001 [ITGAV] + GSTEN00021756G001 [ITGB5]
* GSTEN00031621G001 [FN1] -> GSTEN00012833G001 [ITGB2]
* GSTEN00031621G001 [FN1] -> the complex of GSTEN00018000G001 [ITGB6] + GSTEN00035882G001 [ITGAV]
* GSTEN00020055G001 [TN]/GSTEN00028391G001 [TN] -> the complex of GSTEN00018000G001 [ITGB6] + GSTEN00035882G001 [ITGAV]
* GSTEN00031621G001 [FN1] -> GSTEN00035882G001 [ITGAV]
* GSTEN00035186G001 [TGFB1] -> the complex of GSTEN00018000G001 [ITGB6] + GSTEN00035882G001 [ITGAV]
* GSTEN00035186G001 [TGFB1] -> GSTEN00035882G001 [ITGAV]
* GSTEN00022276G001 [CHAD] group (GSTEN00022276G001 [CHAD], GSTEN00021083G001 [COL1A], GSTEN00026986G001 [COL1A], GSTEN00032966G001 [COL1A], GSTEN00009982G001 [COL4A], GSTEN00009985G001 [COL4A], GSTEN00021178G001 [COL4A], GSTEN00026001G001 [COL4A], GSTEN00026005G001 [COL4A], GSTEN00003823G001 [COL6A], GSTEN00015103G001 [COL6A], GSTEN00015104G001 [COL6A], GSTEN00030523G001 [COL6A], GSTEN00033122G001 [COL6A], GSTEN00004893G001 [COL9A], GSTEN00017516G001 [COL9A], GSTEN00023682G001 [COL9A], GSTEN00026186G001 [COL9A], GSTEN00030712G001 [COL9A], GSTEN00019091G001 [THBS2S], GSTEN00026676G001 [THBS2S], GSTEN00028664G001 [THBS2S], GSTEN00030728G001 [THBS2S], GSTEN00018079G001 [FBN1], GSTEN00000328G001 [FGA], GSTEN00031621G001 [FN1], GSTEN00025282G001 [LAMA1_2], GSTEN00025286G001 [LAMA1_2], GSTEN00030428G001 [LAMA1_2], GSTEN00030430G001 [LAMA1_2], GSTEN00020055G001 [TN], GSTEN00028391G001 [TN], GSTEN00023819G001 [LAMB1], GSTEN00023820G001 [LAMB1], GSTEN00025698G001 [LAMB1], GSTEN00035186G001 [TGFB1], GSTEN00022976G001 [THBS1], GSTEN00032374G001 [THBS1], GSTEN00026332G001 [C3], GSTEN00035591G001 [VWF], GSTEN00033333G001 [CDH1]) -> the complex of GSTEN00015212G001 [ITGB1] group (GSTEN00015212G001 [ITGB1], GSTEN00016578G001 [ITGB1], GSTEN00012833G001 [ITGB2], GSTEN00021802G001 [ITGB3], GSTEN00022070G001 [ITGB3], GSTEN00021715G001 [ITGB4], GSTEN00021756G001 [ITGB5], GSTEN00018000G001 [ITGB6]) + GSTEN00003736G001 [ITGA11] group (GSTEN00003736G001 [ITGA11], GSTEN00018128G001 [ITGA11], GSTEN00020949G001 [ITGA6], GSTEN00029239G001 [ITGA6], GSTEN00031433G001 [ITGA6], GSTEN00014462G001 [ITGA1], GSTEN00029598G001 [ITGA2], GSTEN00024112G001 [ITGA3], GSTEN00005396G001 [ITGA4], GSTEN00007454G001 [ITGA5], GSTEN00023558G001 [ITGA5], GSTEN00027615G001 [ITGA7], GSTEN00035882G001 [ITGAV], GSTEN00036565G001 [ITGA10], GSTEN00036630G001 [ITGA10], GSTEN00034070G001 [ITGA8])
* the complex of GSTEN00015212G001 [ITGB1] group + GSTEN00003736G001 [ITGA11] group -> GSTEN00008691G001 [FLNA]/GSTEN00012499G001 [FLNB]; GSTEN00009010G001 [TLN]/GSTEN00021439G001 [TLN]; GSTEN00019543G001 [VCL]/GSTEN00030654G001 [VCL]; GSTEN00020795G001 [PXN]/GSTEN00021626G001 [PXN]; GSTEN00012749G001 [ACTN1_4]/GSTEN00026683G001 [ACTN1_4]; the complex of GSTEN00016836G001 [PARV]/GSTEN00029655G001 [PARV]/GSTEN00029656G001 [PARV] + GSTEN00018916G001 [ILK]/GSTEN00030138G001 [ILK]; GSTEN00018300G001 [PTK2]; GSTEN00033858G001 [SRC]/GSTEN00036856G001 [SRC]
* GSTEN00020795G001 [PXN]/GSTEN00021626G001 [PXN] -> GSTEN00013465G001 [ACTB_G1]/GSTEN00015745G001 [ACTB_G1]/GSTEN00034905G001 [ACTB_G1]
* GSTEN00019543G001 [VCL]/GSTEN00030654G001 [VCL] -> GSTEN00013465G001 [ACTB_G1]/GSTEN00015745G001 [ACTB_G1]/GSTEN00034905G001 [ACTB_G1]
* GSTEN00009010G001 [TLN]/GSTEN00021439G001 [TLN] -> GSTEN00013465G001 [ACTB_G1]/GSTEN00015745G001 [ACTB_G1]/GSTEN00034905G001 [ACTB_G1]
* GSTEN00008691G001 [FLNA]/GSTEN00012499G001 [FLNB] -> GSTEN00013465G001 [ACTB_G1]/GSTEN00015745G001 [ACTB_G1]/GSTEN00034905G001 [ACTB_G1]
* the complex of GSTEN00016836G001 [PARV]/GSTEN00029655G001 [PARV]/GSTEN00029656G001 [PARV] + GSTEN00018916G001 [ILK]/GSTEN00030138G001 [ILK] -> GSTEN00013465G001 [ACTB_G1]/GSTEN00015745G001 [ACTB_G1]/GSTEN00034905G001 [ACTB_G1]; GSTEN00031269G001 [ARHGEF6]
* GSTEN00031269G001 [ARHGEF6] -> GSTEN00009736G001 [RAC1]/GSTEN00024153G001 [RAC1]/GSTEN00034813G001 [RAC2]; GSTEN00004992G001 [CDC42]/GSTEN00014160G001 [CDC42]/GSTEN00023599G001 [CDC42]
* GSTEN00004992G001 [CDC42]/GSTEN00014160G001 [CDC42]/GSTEN00023599G001 [CDC42] -> GSTEN00013465G001 [ACTB_G1]/GSTEN00015745G001 [ACTB_G1]/GSTEN00034905G001 [ACTB_G1] (indirect effect)
* GSTEN00009736G001 [RAC1]/GSTEN00024153G001 [RAC1]/GSTEN00034813G001 [RAC2] -> GSTEN00013465G001 [ACTB_G1]/GSTEN00015745G001 [ACTB_G1]/GSTEN00034905G001 [ACTB_G1] (indirect effect)
* GSTEN00012749G001 [ACTN1_4]/GSTEN00026683G001 [ACTN1_4] -> GSTEN00013465G001 [ACTB_G1]/GSTEN00015745G001 [ACTB_G1]/GSTEN00034905G001 [ACTB_G1]
* GSTEN00033858G001 [SRC]/GSTEN00036856G001 [SRC] -> GSTEN00006495G001 [PIK3R1_2_3] group (GSTEN00006495G001 [PIK3R1_2_3], GSTEN00013350G001 [PIK3R1_2_3], GSTEN00019317G001 [PIK3R1_2_3], GSTEN00020914G001 [PIK3R1_2_3], GSTEN00034908G001 [PIK3R1_2_3], GSTEN00004055G001 [PIK3CA_B_D], GSTEN00006075G001 [PIK3CA_B_D], GSTEN00013008G001 [PIK3CA_B_D], GSTEN00014961G001 [PIK3CA_B_D], GSTEN00026768G001 [PIK3CA_B_D], GSTEN00028231G001 [PIK3CA_B_D])
* GSTEN00006495G001 [PIK3R1_2_3] group -> GSTEN00003798G001 [AKT] group (GSTEN00003798G001 [AKT], GSTEN00007800G001 [AKT], GSTEN00009507G001 [AKT], GSTEN00016324G001 [AKT]) (indirect effect)
* GSTEN00003798G001 [AKT] group -> GSTEN00010448G001 [MTOR] (phosphorylation)
* GSTEN00018300G001 [PTK2] -> GSTEN00006495G001 [PIK3R1_2_3] group
* GSTEN00018916G001 [ILK]/GSTEN00030138G001 [ILK] -| GSTEN00026022G001 [GSK3B] (phosphorylation)
* GSTEN00018916G001 [ILK]/GSTEN00030138G001 [ILK] -> GSTEN00003798G001 [AKT] group (phosphorylation)
* GSTEN00024402G001 [EGF] group (GSTEN00024402G001 [EGF], GSTEN00006242G001 [VEGFC_D], GSTEN00020823G001 [HGF], GSTEN00035532G001 [HGF], GSTEN00023793G001 [IGF1], GSTEN00033366G001 [PDGFA], GSTEN00034853G001 [PDGFA], GSTEN00034840G001 [PDGFB], GSTEN00020306G001 [PGF], GSTEN00009365G001 [PDGFC_D], GSTEN00024421G001 [PDGFC_D], GSTEN00012177G001 [VEGFA], GSTEN00017362G001 [VEGFA]) -> GSTEN00025328G001 [EGFR] group (GSTEN00025328G001 [EGFR], GSTEN00025331G001 [EGFR], GSTEN00027642G001 [EGFR], GSTEN00035042G001 [ERBB2], GSTEN00023864G001 [FLT1], GSTEN00031226G001 [FLT1], GSTEN00017100G001 [FLT4], GSTEN00022424G001 [IGF1R], GSTEN00035595G001 [IGF1R], GSTEN00032761G001 [KDR], GSTEN00029819G001 [MET], GSTEN00032764G001 [PDGFRA], GSTEN00014570G001 [PDGFRB], GSTEN00026578G001 [PDGFRB])

Genes
* GSTEN00004055G001: unnamed protein product [K00922; EC 2.7.1.153]
* GSTEN00006075G001: unnamed protein product [K00922; EC 2.7.1.153]
* GSTEN00013008G001: unnamed protein product [K00922; EC 2.7.1.153]
* GSTEN00014961G001: unnamed protein product [K00922; EC 2.7.1.153]
* GSTEN00026768G001: unnamed protein product [K00922; EC 2.7.1.153]
* GSTEN00028231G001: unnamed protein product [K00922; EC 2.7.1.153]
* GSTEN00006495G001: unnamed protein product [K02649]
* GSTEN00013350G001: unnamed protein product [K02649]
* GSTEN00019317G001: unnamed protein product [K02649]
* GSTEN00020914G001: unnamed protein product [K02649]
* GSTEN00034908G001: unnamed protein product [K02649]
* GSTEN00026022G001: unnamed protein product [K03083; EC 2.7.11.26]
* GSTEN00035591G001: unnamed protein product [K03900]
* GSTEN00000328G001: unnamed protein product [K03903]
* GSTEN00026332G001: unnamed protein product [K03990]
* GSTEN00024402G001: unnamed protein product [K04357]
* GSTEN00033366G001: unnamed protein product [K04359]
* GSTEN00034853G001: unnamed protein product [K04359]
* GSTEN00025328G001: unnamed protein product [K04361; EC 2.7.10.1]
* GSTEN00025331G001: unnamed protein product [K04361; EC 2.7.10.1]
* GSTEN00027642G001: unnamed protein product [K04361; EC 2.7.10.1]
* GSTEN00032764G001: unnamed protein product [K04363; EC 2.7.10.1]
* GSTEN00009736G001: unnamed protein product [K04392]
* GSTEN00024153G001: unnamed protein product [K04392]
* GSTEN00004992G001: unnamed protein product [K04393]
* GSTEN00014160G001: unnamed protein product [K04393]
* GSTEN00023599G001: unnamed protein product [K04393]
* GSTEN00008691G001: unnamed protein product [K04437]
* GSTEN00003798G001: unnamed protein product [K04456; EC 2.7.11.1]
* GSTEN00007800G001: unnamed protein product [K04456; EC 2.7.11.1]
* GSTEN00009507G001: unnamed protein product [K04456; EC 2.7.11.1]
* GSTEN00016324G001: unnamed protein product [K04456; EC 2.7.11.1]
* GSTEN00026524G001: unnamed protein product [K04503]
* GSTEN00019091G001: unnamed protein product [K04659]
* GSTEN00026676G001: unnamed protein product [K04659]
* GSTEN00028664G001: unnamed protein product [K04659]
* GSTEN00030728G001: unnamed protein product [K04659]
* GSTEN00035042G001: unnamed protein product [K05083; EC 2.7.10.1]
* GSTEN00022424G001: unnamed protein product [K05087; EC 2.7.10.1]
* GSTEN00035595G001: unnamed protein product [K05087; EC 2.7.10.1]
* GSTEN00014570G001: unnamed protein product [K05089; EC 2.7.10.1]
* GSTEN00026578G001: unnamed protein product [K05089; EC 2.7.10.1]
* GSTEN00023864G001: unnamed protein product [K05096; EC 2.7.10.1]
* GSTEN00031226G001: unnamed protein product [K05096; EC 2.7.10.1]
* GSTEN00017100G001: unnamed protein product [K05097; EC 2.7.10.1]
* GSTEN00032761G001: unnamed protein product [K05098; EC 2.7.10.1]
* GSTEN00029819G001: unnamed protein product [K05099; EC 2.7.10.1]
* GSTEN00012177G001: unnamed protein product [K05448]
* GSTEN00017362G001: unnamed protein product [K05448]
* GSTEN00006242G001: unnamed protein product [K05449]
* GSTEN00009365G001: unnamed protein product [K05450]
* GSTEN00024421G001: unnamed protein product [K05450]
* GSTEN00023793G001: unnamed protein product [K05459]
* GSTEN00020823G001: unnamed protein product [K05460]
* GSTEN00035532G001: unnamed protein product [K05460]
* GSTEN00023819G001: unnamed protein product [K05636]
* GSTEN00023820G001: unnamed protein product [K05636]
* GSTEN00025698G001: unnamed protein product [K05636]
* GSTEN00025282G001: unnamed protein product [K05637]
* GSTEN00025286G001: unnamed protein product [K05637]
* GSTEN00030428G001: unnamed protein product [K05637]
* GSTEN00030430G001: unnamed protein product [K05637]
* GSTEN00033333G001: unnamed protein product [K05689]
* GSTEN00013465G001: unnamed protein product [K05692]
* GSTEN00015745G001: unnamed protein product [K05692]
* GSTEN00034905G001: unnamed protein product [K05692]
* GSTEN00012749G001: unnamed protein product [K05699]
* GSTEN00026683G001: unnamed protein product [K05699]
* GSTEN00019543G001: unnamed protein product [K05700]
* GSTEN00030654G001: unnamed protein product [K05700]
* GSTEN00033858G001: unnamed protein product [K05704; EC 2.7.10.2]
* GSTEN00036856G001: unnamed protein product [K05704; EC 2.7.10.2]
* GSTEN00031621G001: unnamed protein product [K05717]
* GSTEN00015212G001: unnamed protein product [K05719]
* GSTEN00016578G001: unnamed protein product [K05719]
* GSTEN00018300G001: unnamed protein product [K05725; EC 2.7.10.2]
* GSTEN00031269G001: unnamed protein product [K05729]
* GSTEN00020795G001: unnamed protein product [K05760]
* GSTEN00021626G001: unnamed protein product [K05760]
* GSTEN00021083G001: unnamed protein product [K06236]
* GSTEN00026986G001: unnamed protein product [K06236]
* GSTEN00032966G001: unnamed protein product [K06236]
* GSTEN00009982G001: unnamed protein product [K06237]
* GSTEN00009985G001: unnamed protein product [K06237]
* GSTEN00021178G001: unnamed protein product [K06237]
* GSTEN00026001G001: unnamed protein product [K06237]
* GSTEN00026005G001: unnamed protein product [K06237]
* GSTEN00003823G001: unnamed protein product [K06238]
* GSTEN00015103G001: unnamed protein product [K06238]
* GSTEN00015104G001: unnamed protein product [K06238]
* GSTEN00030523G001: unnamed protein product [K06238]
* GSTEN00033122G001: unnamed protein product [K06238]
* GSTEN00022276G001: unnamed protein product [K06248]
* GSTEN00020055G001: unnamed protein product [K06252]
* GSTEN00028391G001: unnamed protein product [K06252]
* GSTEN00009010G001: unnamed protein product [K06271]
* GSTEN00021439G001: unnamed protein product [K06271]
* GSTEN00018916G001: unnamed protein product [K06272; EC 2.7.11.1]
* GSTEN00030138G001: unnamed protein product [K06272; EC 2.7.11.1]
* GSTEN00016836G001: unnamed protein product [K06275]
* GSTEN00029655G001: unnamed protein product [K06275]
* GSTEN00029656G001: unnamed protein product [K06275]
* GSTEN00012833G001: unnamed protein product [K06464]
* GSTEN00014462G001: unnamed protein product [K06480]
* GSTEN00029598G001: unnamed protein product [K06481]
* GSTEN00024112G001: unnamed protein product [K06482]
* GSTEN00005396G001: unnamed protein product [K06483]
* GSTEN00007454G001: unnamed protein product [K06484]
* GSTEN00023558G001: unnamed protein product [K06484]
* GSTEN00020949G001: unnamed protein product [K06485]
* GSTEN00029239G001: unnamed protein product [K06485]
* GSTEN00031433G001: unnamed protein product [K06485]
* GSTEN00035882G001: unnamed protein product [K06487]
* GSTEN00021802G001: unnamed protein product [K06493]
* GSTEN00022070G001: unnamed protein product [K06493]
* GSTEN00021715G001: unnamed protein product [K06525]
* GSTEN00027615G001: unnamed protein product [K06583]
* GSTEN00034070G001: unnamed protein product [K06584]
* GSTEN00036565G001: unnamed protein product [K06586]
* GSTEN00036630G001: unnamed protein product [K06586]
* GSTEN00003736G001: unnamed protein product [K06587]
* GSTEN00018128G001: unnamed protein product [K06587]
* GSTEN00021756G001: unnamed protein product [K06588]
* GSTEN00018000G001: unnamed protein product [K06589]
* GSTEN00018079G001: unnamed protein product [K06825]
* GSTEN00010448G001: unnamed protein product [K07203; EC 2.7.11.1]
* GSTEN00034813G001: unnamed protein product [K07860]
* GSTEN00004893G001: unnamed protein product [K08131]
* GSTEN00017516G001: unnamed protein product [K08131]
* GSTEN00023682G001: unnamed protein product [K08131]
* GSTEN00026186G001: unnamed protein product [K08131]
* GSTEN00030712G001: unnamed protein product [K08131]
* GSTEN00016773G001: unnamed protein product [K10151]
* GSTEN00021540G001: unnamed protein product [K10151]
* GSTEN00027337G001: unnamed protein product [K10151]
* GSTEN00035186G001: unnamed protein product [K13375]
* GSTEN00022976G001: unnamed protein product [K16857]
* GSTEN00032374G001: unnamed protein product [K16857]
* GSTEN00020306G001: unnamed protein product [K16859]
* GSTEN00034840G001: unnamed protein product [K17386]
* GSTEN00012499G001: unnamed protein product [K27392]
